Phospholipid metabolism in Streptomyces spectabilis

Class: Lipid metabolism. Proteins placed by automatic annotation (unreviewed entries).

Member: CDP-diacylglycerol--glycerol-3-phosphate 1-phosphatidyltransferase (EC 2.7.8.5). Genes: FHS40_003890 (A0A5P2XH82)
  a CDP-1,2-diacyl-sn-glycerol + sn-glycerol 3-phosphate = a 1,2-diacyl-sn-glycero-3-phospho-(1'-sn-glycero-3'-phosphate) + CMP + H(+) [RHEA:12593]
Other members. Genes: FHS40_007584 (A0A5P2X8F0), FHS40_002710 (A0A5P2XD46)
